Organism: Marchantia polymorpha
Source: MapMan bin assignment (PLAZA 5.0)

ABC1 family (37):
Mapoly0001s0191, Mapoly0001s0331, Mapoly0002s0234, Mapoly0002s0324, Mapoly0009s0026, Mapoly0009s0071, Mapoly0011s0164, Mapoly0011s0178, Mapoly0011s0180, Mapoly0021s0082, Mapoly0023s0157, Mapoly0025s0012, Mapoly0025s0137, Mapoly0032s0013, Mapoly0032s0016, Mapoly0032s0017, Mapoly0037s0014, Mapoly0040s0011, Mapoly0040s0071, Mapoly0049s0019, Mapoly0054s0024, Mapoly0062s0086, Mapoly0065s0035, Mapoly0066s0022, Mapoly0075s0052,
Mapoly0075s0053, Mapoly0075s0079, Mapoly0091s0010, Mapoly0094s0070, Mapoly0111s0014, Mapoly0115s0036, Mapoly0133s0051, Mapoly0134s0014, Mapoly0144s0028, Mapoly0147s0016, Mapoly0171s0004, Mapoly0182s0009

ABC2 family (40):
Mapoly0002s0337, Mapoly0004s0001, Mapoly0008s0003, Mapoly0011s0127, Mapoly0014s0102, Mapoly0015s0086, Mapoly0020s0021, Mapoly0021s0156, Mapoly0027s0063, Mapoly0027s0141, Mapoly0028s0077, Mapoly0031s0045, Mapoly0040s0035, Mapoly0040s0080, Mapoly0042s0048, Mapoly0042s0109, Mapoly0049s0026, Mapoly0061s0001, Mapoly0061s0083, Mapoly0071s0033, Mapoly0078s0053, Mapoly0083s0014, Mapoly0084s0042, Mapoly0087s0041, Mapoly0094s0060,
Mapoly0097s0053, Mapoly0097s0054, Mapoly0098s0052, Mapoly0101s0011, Mapoly0109s0010, Mapoly0109s0011, Mapoly0109s0013, Mapoly0123s0008, Mapoly0125s0012, Mapoly0140s0016, Mapoly0142s0030, Mapoly0165s0002, Mapoly0165s0010, Mapoly0176s0013, Mapoly0526s0002

MapMan bin: Solute transport > primary active transport > ABC superfamily
Identifier: 24.1.3
Parent bin: Solute transport > primary active transport
Child terms with annotated genes: Solute transport > primary active transport > ABC superfamily > ABC1 family (37); Solute transport > primary active transport > ABC superfamily > ABC2 family (40)
